A KEGG organism pathway
Organism: Anguilla anguilla (European eel) (Eukaryotes > Animals > Fishes > other Teleostei)
Projected from a reference pathway through KEGG orthologs, so not all of it need apply to this organism.

Genes
- 118208125: C-C chemokine receptor type 5-like [K04180]
- 118223191: C-C chemokine receptor type 5-like [K04180]
- 118213710: LOW QUALITY PROTEIN: C-X-C chemokine receptor type 4-like [K04189]
- cxcr4a (118223264): C-X-C chemokine receptor type 4a [K04189]
- cd4-1 (118213758): T-cell surface glycoprotein CD4 [K06454]

Name of this pathway: Virion - Human immunodeficiency virus - Anguilla anguilla (European eel)
KEGG pathway aang03260
Class: Genetic Information Processing > Information processing in viruses
